Pathway: Biosynthesis of various plant secondary metabolites - Pandoraea oxalativorans
KEGG pathway pox00999
Organism: Pandoraea oxalativorans (Prokaryotes > Bacteria > Betaproteobacteria > Pandoraea)
Projected from a reference pathway through KEGG orthologs, so not all of it need apply to this organism.
Class: Metabolism > Biosynthesis of other secondary metabolites

Reactions
- L-Methionine => S-Adenosyl-L-methionine. Orthophosphate + Diphosphate + S-Adenosyl-L-methionine <=> ATP + L-Methionine + H2O (R00177, EC 2.5.1.6). Catalysed by S-adenosylmethionine synthetase: MB84_05570.
- cis-beta-D-Glucosyl-2-hydroxycinnamate => cis-2-Hydroxycinnamate. cis-beta-D-Glucosyl-2-hydroxycinnamate + H2O <=> cis-2-Hydroxycinnamate + D-Glucose (R04998, EC 3.2.1.21). Catalysed by beta-glucosidase: MB84_08360.
- 3-Dehydroshikimate => 3,5-Dehydroshikimate. 3-Dehydroshikimate + NADP+ <=> 3,5-Dehydroshikimate + NADPH + H+ (R12885, EC 1.1.1.25). Catalysed by shikimate dehydrogenase: MB84_01325.
